Phylloquinone biosynthesis in Linum usitatissimum

Organism: Linum usitatissimum. PlantSEED functional roles with their genes and reactions; genes were assigned by protein similarity to curated Arabidopsis enzymes.

Isochorismate synthase (EC 5.4.4.2)
  genes: Lus10023622, Lus10024255
  Chorismate <=> Isochorismate
2-succinyl-5-enolpyruvyl-6-hydroxy-3-cyclohexene-1-carboxylic-acid synthase (EC 2.2.1.9)
  genes: Lus10030915
  2-Oxoglutarate + H+ + Isochorismate <=> CO2 + 2-Succinyl-5-enolpyruvyl-6-hydroxy-3-cyclohexene-1-carboxylate
2-succinyl-6-hydroxy-2,4-cyclohexadiene-1-carboxylate synthase (EC 4.2.99.20)
  genes: Lus10030915
  2-Succinyl-5-enolpyruvyl-6-hydroxy-3-cyclohexene-1-carboxylate => Pyruvate + SHCHC
O-succinylbenzoate synthase (EC 4.2.1.113)
  genes: Lus10030915
  SHCHC => H2O + Succinylbenzoate
O-succinylbenzoic acid--CoA ligase (EC 6.2.1.26)
  genes: Lus10036027, Lus10009704
  ATP + CoA + Succinylbenzoate <=> ADP + Phosphate + Succinylbenzoyl-CoA
Naphthoate synthase (EC 4.1.3.36)
  genes: Lus10013023, Lus10029142
  H+ + Succinylbenzoyl-CoA => H2O + 1,4-Dihydroxy-2-naphthoyl-CoA
1,4-dihydroxy-2-naphthoyl-CoA hydrolase (EC 3.1.2.28), plant type
  genes: Lus10036869, Lus10043043, Lus10006220, Lus10011142
  H2O + 1,4-Dihydroxy-2-naphthoyl-CoA => CoA + H+ + 1-4-Dihydroxy-2-naphthoate
1,4-dihydroxy-2-naphthoate polyprenyltransferase (EC 2.5.1.74)
  genes: Lus10032658, Lus10043094
  H+ + 1-4-Dihydroxy-2-naphthoate + Phytyl diphosphate => CO2 + PPi + 3-phytyl-1,4-naphtoquinol
2-heptaprenyl-1,4-naphthoquinone methyltransferase MenG of phylloquinone biosynthesis (EC 2.1.1.-)
  genes: Lus10029124, Lus10013038
  S-Adenosyl-L-methionine + 3-phytyl-1,4-naphtoquinol <=> S-Adenosyl-homocysteine + H+ + Phytonadiol
Geranylgeranyl pyrophosphate synthetase (EC 2.5.1.29)
  genes: Lus10017624, Lus10033582, Lus10009136, Lus10028507, Lus10028508, Lus10022499, Lus10017625, Lus10023259, Lus10016803, Lus10009138, Lus10028509, Lus10009137, Lus10025096
  Isopentenyldiphosphate + Farnesyldiphosphate => PPi + Geranylgeranyl diphosphate
Geranylgeranyl diphosphate reductase (EC 1.3.1.83)
  genes: Lus10008405, Lus10001642, Lus10021665, Lus10026772
  NADPH + H+ + Tetrahydrogeranylgeranyl diphosphate => NADP + Phytyl diphosphate
  NADPH + H+ + Dihydrogeranylgeranyl diphosphate => NADP + Tetrahydrogeranylgeranyl diphosphate
  NADPH + H+ + Geranylgeranyl diphosphate => NADP + Dihydrogeranylgeranyl diphosphate
  NADPH + H+ + GG-chl a <=> NADP + dihydroGG-chl a
  NADPH + 2 H+ + tetrahydroGG-chl a <=> NADP + Chlorophyll a
  NADPH + H+ + dihydroGG-chl a <=> NADP + tetrahydroGG-chl a

Class: Cofactors

MetaCyc pathways covered: phylloquinol biosynthesis; phytyl diphosphate biosynthesis